# Photosynthesis > photophosphorylation > chlororespiration > NADH dehydrogenase-like (NDH) complex > electron donor-binding subcomplex E

Organism: Zea mays
Source: MapMan bin assignment (MapMan store resource 537)

Photosynthesis > photophosphorylation > chlororespiration > NADH dehydrogenase-like (NDH) complex > electron donor-binding subcomplex E > component NdhS (1):
LOC100276340

Photosynthesis > photophosphorylation > chlororespiration > NADH dehydrogenase-like (NDH) complex > electron donor-binding subcomplex E > component NdhT (1):
- LOC100282476 (uncharacterized LOC100282476)

Photosynthesis > photophosphorylation > chlororespiration > NADH dehydrogenase-like (NDH) complex > electron donor-binding subcomplex E > component NdhU (1):
- LOC103640914 (NAD(P)H-quinone oxidoreductase subunit U chloroplastic)

Photosynthesis > photophosphorylation > chlororespiration > NADH dehydrogenase-like (NDH) complex > electron donor-binding subcomplex E > component NdhV (2):
- LOC100275810 (Glyceraldehyde-3-phosphate dehydrogenase A)
- LOC100278234 (uncharacterized LOC100278234)

Identifier: 1.1.8.1.5
Parent bin: Photosynthesis > photophosphorylation > chlororespiration > NADH dehydrogenase-like (NDH) complex
Child terms with annotated genes: Photosynthesis > photophosphorylation > chlororespiration > NADH dehydrogenase-like (NDH) complex > electron donor-binding subcomplex E > component NdhS (1); Photosynthesis > photophosphorylation > chlororespiration > NADH dehydrogenase-like (NDH) complex > electron donor-binding subcomplex E > component NdhT (1); Photosynthesis > photophosphorylation > chlororespiration > NADH dehydrogenase-like (NDH) complex > electron donor-binding subcomplex E > component NdhU (1); Photosynthesis > photophosphorylation > chlororespiration > NADH dehydrogenase-like (NDH) complex > electron donor-binding subcomplex E > component NdhV (2)
